L-valine biosynthesis in Pacificibacter marinus

Class: Amino-acid biosynthesis. Proteins placed by automatic annotation (unreviewed entries).

Sub-pathway: L-valine from pyruvate
Step 1 of 4: acetolactate synthase (EC 2.2.1.6). Genes: ilvH (PAM7971_02472, A0A1Y5SX12), ilvI (PAM7971_02471, A0A1Y5SYV7)
  2 pyruvate + H(+) = (2S)-2-acetolactate + CO2 [RHEA:25249]
Step 2 of 4: ketol-acid reductoisomerase (NADP(+)) (EC 1.1.1.86); ketol-acid reductoisomerase [NAD(P)(+)] (EC 1.1.1.383). Genes: ilvC (PAM7971_02195, A0A1Y5SPN7)
  (2R)-2,3-dihydroxy-3-methylbutanoate + NADP(+) = (2S)-2-acetolactate + NADPH + H(+) [RHEA:22068]
  (2R,3R)-2,3-dihydroxy-3-methylpentanoate + NADP(+) = (S)-2-ethyl-2-hydroxy-3-oxobutanoate + NADPH + H(+) [RHEA:13493]
Step 3 of 4: dihydroxy-acid dehydratase (EC 4.2.1.9). Genes: ilvD (PAM7971_03150, A0A1Y5TG24)
  (2R)-2,3-dihydroxy-3-methylbutanoate = 3-methyl-2-oxobutanoate + H2O [RHEA:24809]
  (2R,3R)-2,3-dihydroxy-3-methylpentanoate = (S)-3-methyl-2-oxopentanoate + H2O [RHEA:27694]
Step 4 of 4: branched-chain-amino-acid transaminase (EC 2.6.1.42). Genes: ilvE_2 (PAM7971_03127, A0A1Y5TFM2)
  L-leucine + 2-oxoglutarate = 4-methyl-2-oxopentanoate + L-glutamate [RHEA:18321]
  L-isoleucine + 2-oxoglutarate = (S)-3-methyl-2-oxopentanoate + L-glutamate [RHEA:24801]
  L-valine + 2-oxoglutarate = 3-methyl-2-oxobutanoate + L-glutamate [RHEA:24813]
